Organism: Priestia megaterium NBRC 15308 = ATCC 14581. Proteins placed by automatic annotation (unreviewed entries).

Sub-pathway: L-homoserine from L-aspartate
Step 1 of 3: aspartate kinase (EC 2.7.2.4). Genes: BG04_1055 (A0A0B6ADD9), BG04_4442 (A0A0B6AJH7), BG04_1718 (A0A0B6AS92)
  L-aspartate + ATP = 4-phospho-L-aspartate + ADP [RHEA:23776]
Step 2 of 3: aspartate-semialdehyde dehydrogenase (EC 1.2.1.11). Genes: asd (BG04_1056, A0A0B6ATD4)
  L-aspartate 4-semialdehyde + phosphate + NADP(+) = 4-phospho-L-aspartate + NADPH + H(+) [RHEA:24284]
Step 3 of 3: homoserine dehydrogenase (EC 1.1.1.3). Genes: BG04_5935 (A0A0B6A9B7), BG04_1965 (A0A0B6AKS9)
  L-homoserine + NADP(+) = L-aspartate 4-semialdehyde + NADPH + H(+) [RHEA:15761]

Sub-pathway: L-methionine from L-homocysteine (MetE route)
Step 1 of 1: 5-methyltetrahydropteroyltriglutamate--homocysteine S-methyltransferase (EC 2.1.1.14). Genes: metE (BG04_411, A0A0B6AM09)
  5-methyltetrahydropteroyltri-L-glutamate + L-homocysteine = tetrahydropteroyltri-L-glutamate + L-methionine [RHEA:21196]

Sub-pathway: L-methionine from L-homocysteine (MetH route)
Step 1 of 1: methionine synthase (EC 2.1.1.13). Genes: metH (BG04_3588, A0A0B6AFT3)
  (6S)-5-methyl-5,6,7,8-tetrahydrofolate + L-homocysteine = (6S)-5,6,7,8-tetrahydrofolate + L-methionine [RHEA:11172]

Sub-pathway: O-acetyl-L-homoserine from L-homoserine
Step 1 of 1: homoserine O-acetyltransferase (EC 2.3.1.31). Genes: metA (BG04_4282, A0A0B6AIA7)
  L-homoserine + acetyl-CoA = O-acetyl-L-homoserine + CoA [RHEA:13701]

Pathway: L-methionine biosynthesis via de novo pathway (amino-acid biosynthesis) in Priestia megaterium NBRC 15308 = ATCC 14581.
